One subsystem of 263819.5 (emmamglass/ProbioticsAndWomensHealth), a genome-scale metabolic model of Yersinia aleksiciae: 4 reactions and 8 genes.
The model file names no subsystems; reactions are grouped by the subsystem or pathway that their identifiers have in BiGG, VMH, KEGG or MetaCyc, so a group may be only a fragment of its pathway.
The model names genes by KEGG entries, such as hht:F506_08165. These are probably homologs, not this organism's own genes.

1. D-Glutamine amidohydrolase, EC 3.5.1.2, 3.5.1.35, 3.5.1.38
   D-Glutamine + H2O => D-Glutamate + NH3  (cytosol)
   Genes: hht:F506_08165 or yak:ACZ76_17500 or ymo:HRD69_15800 or yak:ACZ76_05355

2. UDP-N-acetylmuramoyl-L-alanine:D-glutamate ligase(ADP-forming), EC 6.3.2.9
   UDP-N-acetylmuramoyl-L-alanine + ATP + D-Glutamate => UDP-N-acetylmuramoyl-L-alanyl-D-glutamate + ADP + Phosphate + H+  (cytosol)
   Genes: yak:ACZ76_12460

3. Glutamate Racemase, EC 5.1.1.3
   L-Glutamate <=> D-Glutamate  (cytosol)
   Genes: yak:ACZ76_09845

4. UDP-N-acetylmuramate:L-alanine ligase (ADP-forming), EC 6.3.2.8
   UDP-MurNAc + ATP + L-Alanine => UDP-N-acetylmuramoyl-L-alanine + ADP + Phosphate + H+  (cytosol)
   Genes: pbf:CFX0092_A0866 or yak:ACZ76_12475

Genes: hht:F506_08165, yak:ACZ76_17500, ymo:HRD69_15800, yak:ACZ76_05355, pbf:CFX0092_A0866, yak:ACZ76_12475, yak:ACZ76_12460, yak:ACZ76_09845

Subsystem: D-Glutamine and D-glutamate metabolism